Gluconeogenesis in Saccharothrix espanaensis DSM 44229

Class: Carbohydrate biosynthesis. Proteins placed by automatic annotation (unreviewed entries).

Member: phosphoenolpyruvate carboxykinase (GTP) (EC 4.1.1.32). Genes: pckG (BN6_84020, K0KDJ6)
  oxaloacetate + GTP = phosphoenolpyruvate + GDP + CO2 [RHEA:10388]
Member: fructose-bisphosphatase (EC 3.1.3.11). Genes: glpX (BN6_08090, K0JVE0)
  beta-D-fructose 1,6-bisphosphate + H2O = beta-D-fructose 6-phosphate + phosphate [RHEA:11064]
Member: triose-phosphate isomerase (EC 5.3.1.1). Genes: tpiA (BN6_62720, K0K9N2)
  D-glyceraldehyde 3-phosphate = dihydroxyacetone phosphate [RHEA:18585]
Member: pyruvate carboxylase (EC 6.4.1.1). Genes: pyc (BN6_71630, K0KCT1)
  hydrogencarbonate + pyruvate + ATP = oxaloacetate + ADP + phosphate + H(+) [RHEA:20844]
